A KEGG organism pathway
Organism: Proteus hauseri (Prokaryotes > Bacteria > Enterobacteria > Proteus)
Projected from a reference pathway through KEGG orthologs, so not all of it need apply to this organism.

Reaction sequence 1 (genes listed for only part of it)
1) Sulfur-carrier protein => Adenylyl-[sulfur-carrier protein]. Sulfur-carrier protein + ATP <=> Adenylyl-[sulfur-carrier protein] + Diphosphate (R07459, EC 2.7.7.73). Catalysed by sulfur carrier protein ThiS adenylyltransferase: PH4a_05475.
2) Adenylyl-[sulfur-carrier protein] => Thiocarboxy-[sulfur-carrier protein]. [Enzyme]-S-sulfanylcysteine + Adenylyl-[sulfur-carrier protein] + Reduced acceptor <=> AMP + Thiocarboxy-[sulfur-carrier protein] + [Enzyme]-cysteine + Acceptor (R07461, EC 2.8.1.4). Catalysed by tRNA uracil 4-sulfurtransferase: PH4a_10475.
3) New starting compound: L-Tyrosine => Iminoglycine. L-Tyrosine + S-Adenosyl-L-methionine + Reduced acceptor <=> Iminoglycine + 4-Cresol + 5'-Deoxyadenosine + L-Methionine + Acceptor (R10246, EC 4.1.99.19). Catalysed by 2-iminoacetate synthase: PH4a_05490.
4) 1-Deoxy-D-xylulose 5-phosphate + Iminoglycine + Thiocarboxy-[sulfur-carrier protein] => 2-[(2R,5Z)-2-Carboxy-4-methylthiazol-5(2H)-ylidene]ethyl phosphate. 1-Deoxy-D-xylulose 5-phosphate + Iminoglycine + Thiocarboxy-[sulfur-carrier protein] <=> 2-[(2R,5Z)-2-Carboxy-4-methylthiazol-5(2H)-ylidene]ethyl phosphate + Sulfur-carrier protein + 2 H2O (R10247, EC 2.8.1.10). Catalysed by thiazole synthase: PH4a_05485.
5) 2-[(2R,5Z)-2-Carboxy-4-methylthiazol-5(2H)-ylidene]ethyl phosphate => 2-(2-Carboxy-4-methylthiazol-5-yl)ethyl phosphate. Reaction R09977. No gene is listed for this step.
6) New starting compound: Aminoimidazole ribotide => 4-Amino-2-methyl-5-(phosphooxymethyl)pyrimidine. Aminoimidazole ribotide + S-Adenosyl-L-methionine <=> 4-Amino-2-methyl-5-(phosphooxymethyl)pyrimidine + 5'-Deoxyadenosine + L-Methionine + Formate + CO (R03472, EC 4.1.99.17). Catalysed by phosphomethylpyrimidine synthase: PH4a_05465.
7) 4-Amino-2-methyl-5-(phosphooxymethyl)pyrimidine => 4-Amino-5-hydroxymethyl-2-methylpyrimidine diphosphate. ATP + 4-Amino-2-methyl-5-(phosphooxymethyl)pyrimidine <=> ADP + 4-Amino-5-hydroxymethyl-2-methylpyrimidine diphosphate (R04509, EC 2.7.4.7). Catalysed by hydroxymethylpyrimidine/phosphomethylpyrimidine kinase: thiD (PH4a_17620).
8) 4-Amino-5-hydroxymethyl-2-methylpyrimidine diphosphate + 2-(2-Carboxy-4-methylthiazol-5-yl)ethyl phosphate => Thiamin monophosphate. 4-Amino-5-hydroxymethyl-2-methylpyrimidine diphosphate + 2-(2-Carboxy-4-methylthiazol-5-yl)ethyl phosphate <=> Thiamin monophosphate + Diphosphate + CO2 (R10712, EC 2.5.1.3). Catalysed by thiamine-phosphate pyrophosphorylase: PH4a_05470.
9) Thiamin monophosphate => Thiamin diphosphate. ATP + Thiamin monophosphate <=> ADP + Thiamin diphosphate (R00617, EC 2.7.4.16). Catalysed by thiamine-monophosphate kinase: PH4a_10420.

Reaction sequence 2 (genes listed for only part of it)
1) 5-(2-Hydroxyethyl)-4-methylthiazole => 4-Methyl-5-(2-phosphooxyethyl)thiazole. Reaction R04448. No gene is listed for this step.
2) New starting compound: 4-Amino-5-hydroxymethyl-2-methylpyrimidine => 4-Amino-2-methyl-5-(phosphooxymethyl)pyrimidine. ATP + 4-Amino-5-hydroxymethyl-2-methylpyrimidine <=> ADP + 4-Amino-2-methyl-5-(phosphooxymethyl)pyrimidine (R03471, EC 2.7.1.49). Catalysed by hydroxymethylpyrimidine/phosphomethylpyrimidine kinase: thiD.
3) 4-Amino-2-methyl-5-(phosphooxymethyl)pyrimidine => 4-Amino-5-hydroxymethyl-2-methylpyrimidine diphosphate. Reaction R04509 (thiD), as in step 7 of reaction sequence 1.
4) 4-Amino-5-hydroxymethyl-2-methylpyrimidine diphosphate + 4-Methyl-5-(2-phosphooxyethyl)thiazole => Thiamin monophosphate. 4-Amino-5-hydroxymethyl-2-methylpyrimidine diphosphate + 4-Methyl-5-(2-phosphooxyethyl)thiazole <=> Diphosphate + Thiamin monophosphate (R03223, EC 2.5.1.3). Catalysed by thiamine-phosphate pyrophosphorylase: PH4a_05470.

Further reactions
- Thiamin monophosphate => Thiamine. Thiamin monophosphate + H2O <=> Thiamine + Orthophosphate (R02135, EC 3.1.3.1, 3.1.3.100). Catalysed by alkaline phosphatase: PH4a_04440; ribosome biogenesis GTPase / thiamine phosphate phosphatase: PH4a_08245.
- Thiamin diphosphate => Thiamin monophosphate. Thiamin diphosphate + H2O <=> Thiamin monophosphate + Orthophosphate (R00615, EC 3.6.1.-). Catalysed by ribosome biogenesis GTPase / thiamine phosphate phosphatase: PH4a_08245.
- Thiamin diphosphate => Thiamin triphosphate. Thiamin diphosphate + ADP <=> Thiamin triphosphate + AMP (R11319, EC 2.7.4.3). Catalysed by adenylate kinase: PH4a_03225.
- Thiamine => Thiamin monophosphate. ATP + Thiamine <=> ADP + Thiamin monophosphate (R02134, EC 2.7.1.89). Catalysed by thiamine kinase: PH4a_13670.
- D-Glyceraldehyde 3-phosphate + Pyruvate => 1-Deoxy-D-xylulose 5-phosphate. Pyruvate + D-Glyceraldehyde 3-phosphate <=> 1-Deoxy-D-xylulose 5-phosphate + CO2 (R05636, EC 2.2.1.7). Catalysed by 1-deoxy-D-xylulose-5-phosphate synthase: PH4a_10460.
- [Enzyme]-cysteine + L-Cysteine => [Enzyme]-S-sulfanylcysteine. [Enzyme]-cysteine + L-Cysteine <=> [Enzyme]-S-sulfanylcysteine + L-Alanine (R07460, EC 2.8.1.7). Catalysed by cysteine desulfurase: PH4a_01525.

Name of this pathway: Thiamine metabolism - Proteus hauseri
KEGG pathway phau00730
Class: Metabolism > Metabolism of cofactors and vitamins

Modules complete in this genome
- Thiamine biosynthesis, prokaryotes, AIR (+ DXP/tyrosine) => TMP/TPP (M00127)
